A KEGG organism pathway
Organism: Aspergillus flavus (Eukaryotes > Fungi > Ascomycetes > Eurotiomycetes)
Genes are placed on KEGG's reference pathway by orthology. The organism may not use every step.

Reaction sequence 1
1. Tetrahydrofolate <=> 5,10-Methylenetetrahydrofolate. 5,10-Methylenetetrahydrofolate + Glycine + H2O <=> Tetrahydrofolate + L-Serine (R00945, EC 2.1.2.1). Catalysed by glycine hydroxymethyltransferase: AFLA_004127, AFLA_008307.
2. 5,10-Methylenetetrahydrofolate <=> 5,10-Methenyltetrahydrofolate. 5,10-Methylenetetrahydrofolate + NADP+ <=> 5,10-Methenyltetrahydrofolate + NADPH (R01220, EC 1.5.1.5). Catalysed by methylenetetrahydrofolate dehydrogenase (NADP+) / methenyltetrahydrofolate cyclohydrolase / formyltetrahydrofolate synthetase: AFLA_004224. Alternatively: 5,10-Methylenetetrahydrofolate + NAD+ <=> 5,10-Methenyltetrahydrofolate + NADH (R01218, EC 1.5.1.15). Catalysed by methylenetetrahydrofolate dehydrogenase (NAD+): AFLA_003423, AFLA_011217.
3. 5,10-Methenyltetrahydrofolate <=> 10-Formyltetrahydrofolate. 5,10-Methenyltetrahydrofolate + H2O <=> 10-Formyltetrahydrofolate + H+ (R01655, EC 3.5.4.9). Catalysed by methylenetetrahydrofolate dehydrogenase (NADP+) / methenyltetrahydrofolate cyclohydrolase / formyltetrahydrofolate synthetase: AFLA_004224.
4. 10-Formyltetrahydrofolate <=> Tetrahydrofolate. Tetrahydrofolate + Formate + ATP <=> ADP + Orthophosphate + 10-Formyltetrahydrofolate (R00943, EC 6.3.4.3). Catalysed by methylenetetrahydrofolate dehydrogenase (NADP+) / methenyltetrahydrofolate cyclohydrolase / formyltetrahydrofolate synthetase: AFLA_004224.

Reaction sequence 2
1. L-Methionine => S-Adenosyl-L-methionine. Orthophosphate + Diphosphate + S-Adenosyl-L-methionine <=> ATP + L-Methionine + H2O (R00177, EC 2.5.1.6). Catalysed by S-adenosylmethionine synthetase: AFLA_004801, AFLA_008838.
2. S-Adenosyl-L-methionine => S-Adenosyl-L-homocysteine. S-Adenosyl-L-methionine + DNA cytosine <=> S-Adenosyl-L-homocysteine + 5-Methylcytosine in DNA (R04858, EC 2.1.1.37). Catalysed by DNA (cytosine-5)-methyltransferase 1: AFLA_004673.
3. S-Adenosyl-L-homocysteine => L-Homocysteine. S-Adenosyl-L-homocysteine + H2O <=> Adenosine + L-Homocysteine (R00192, EC 3.13.2.1). Catalysed by adenosylhomocysteinase: AFLA_008896.
4. L-Serine + L-Homocysteine => L-Cystathionine. L-Serine + L-Homocysteine <=> L-Cystathionine + H2O (R01290, EC 4.2.1.22). Catalysed by cystathionine beta-synthase: AFLA_008325.

Further reactions
- L-Cystathionine => L-Cysteine. L-Cystathionine + H2O <=> L-Cysteine + Ammonia + 2-Oxobutanoate (R01001, EC 4.4.1.1). Catalysed by cystathionine gamma-lyase: AFLA_013467.
- Betaine aldehyde => Betaine. Betaine aldehyde + NAD+ + H2O <=> Betaine + NADH + 2 H+ (R02565, EC 1.2.1.8). Catalysed by betaine-aldehyde dehydrogenase: AFLA_013502.
- Betaine aldehyde => Betaine. Betaine aldehyde + NADP+ + H2O <=> Betaine + NADPH + 2 H+ (R02566, EC 1.2.1.8). Catalysed by betaine-aldehyde dehydrogenase: AFLA_013502.
- Tetrahydrofolate + N,N-Dimethylglycine => 5,10-Methylenetetrahydrofolate + Sarcosine. N,N-Dimethylglycine + Tetrahydrofolate + Oxygen <=> Sarcosine + 5,10-Methylenetetrahydrofolate + Hydrogen peroxide (R01564, EC 1.5.3.10). Catalysed by dimethylglycine oxidase: AFLA_006506.
- Tetrahydrofolate <=> 5,10-Methylenetetrahydrofolate. [Protein]-S8-aminomethyldihydrolipoyllysine + Tetrahydrofolate <=> Dihydrolipoylprotein + 5,10-Methylenetetrahydrofolate + Ammonia (R04125, EC 2.1.2.10). Catalysed by glycine cleavage system T protein (aminomethyltransferase): AFLA_008822.
- 5,10-Methylenetetrahydrofolate => 5-Methyltetrahydrofolate. 5-Methyltetrahydrofolate + NADP+ <=> 5,10-Methylenetetrahydrofolate + NADPH + H+ (R01224, EC 1.5.1.53). Catalysed by methylenetetrahydrofolate reductase (NADPH): AFLA_005756, AFLA_011983.
- 5,10-Methylenetetrahydrofolate <=> Dihydrofolate. dUMP + 5,10-Methylenetetrahydrofolate <=> Dihydrofolate + dTMP (R02101, EC 2.1.1.45). Catalysed by thymidylate synthase: AFLA_012959.
- Dihydrofolate <=> Tetrahydrofolate. Tetrahydrofolate + NAD+ <=> Dihydrofolate + NADH + H+ (R00936, EC 1.5.1.3). Catalysed by dihydrofolate reductase: AFLA_008199.
- Dihydrofolate <=> Tetrahydrofolate. Tetrahydrofolate + NADP+ <=> Dihydrofolate + NADPH + H+ (R00939, EC 1.5.1.3). Catalysed by dihydrofolate reductase: AFLA_008199.
- 5,10-Methenyltetrahydrofolate => Folinic acid. Folinic acid <=> 5,10-Methenyltetrahydrofolate + H2O (R02300, EC 2.1.2.10). Catalysed by glycine cleavage system T protein (aminomethyltransferase): AFLA_008822.
- Folinic acid => 5,10-Methenyltetrahydrofolate. ATP + Folinic acid + H+ <=> ADP + Orthophosphate + 5,10-Methenyltetrahydrofolate (R02301, EC 6.3.3.2). Catalysed by 5-formyltetrahydrofolate cyclo-ligase: AFLA_003255.
- 5,10-Methenyltetrahydrofolate => Tetrahydrofolate. 5'-Phosphoribosylglycinamide + 5,10-Methenyltetrahydrofolate + H2O <=> 5'-Phosphoribosyl-N-formylglycinamide + Tetrahydrofolate (R04326, EC 2.1.2.2). Catalysed by phosphoribosylglycinamide formyltransferase: AFLA_007940.
- 10-Formyltetrahydrofolate => Tetrahydrofolate. 10-Formyltetrahydrofolate + H2O <=> Formate + Tetrahydrofolate (R00944, EC 3.5.1.10). Catalysed by formyltetrahydrofolate deformylase: AFLA_006760.
- 10-Formyltetrahydrofolate <=> Tetrahydrofolate. 10-Formyltetrahydrofolate + 5'-Phosphoribosylglycinamide <=> Tetrahydrofolate + 5'-Phosphoribosyl-N-formylglycinamide (R04325, EC 2.1.2.2). Catalysed by phosphoribosylglycinamide formyltransferase: AFLA_007940.
- 10-Formyltetrahydrofolate <=> Tetrahydrofolate. 10-Formyltetrahydrofolate + 1-(5'-Phosphoribosyl)-5-amino-4-imidazolecarboxamide <=> Tetrahydrofolate + 1-(5'-Phosphoribosyl)-5-formamido-4-imidazolecarboxamide (R04560, EC 2.1.2.3). Catalysed by phosphoribosylaminoimidazolecarboxamide formyltransferase / IMP cyclohydrolase: AFLA_007153.
- L-Homocysteine => L-Methionine. S-Methyl-L-methionine + L-Homocysteine <=> 2 L-Methionine (R11063, EC 2.1.1.10). Catalysed by homocysteine S-methyltransferase: AFLA_013639.
- Folate => Tetrahydrofolate. Tetrahydrofolate + 2 NAD+ <=> Folate + 2 NADH + 2 H+ (R00937, EC 1.5.1.3). Catalysed by dihydrofolate reductase: AFLA_008199.
- Folate => Tetrahydrofolate. Tetrahydrofolate + 2 NADP+ <=> Folate + 2 NADPH + 2 H+ (R00940, EC 1.5.1.3). Catalysed by dihydrofolate reductase: AFLA_008199.
- Folate <=> Dihydrofolate. Dihydrofolate + NAD+ <=> Folate + NADH + H+ (R02235, EC 1.5.1.3). Catalysed by dihydrofolate reductase: AFLA_008199.
- Folate <=> Dihydrofolate. Dihydrofolate + NADP+ <=> Folate + NADPH + H+ (R02236, EC 1.5.1.3). Catalysed by dihydrofolate reductase: AFLA_008199.

Other genes on the map
- AFLA_007748: hypothetical protein [K00281; EC 1.4.4.2]
- AFLA_007871: hypothetical protein [K00382; EC 1.8.1.4]
- AFLA_008681: hypothetical protein [K02437]

Name of this pathway: One carbon pool by folate - Aspergillus flavus
KEGG pathway afv00670
Class: Metabolism > Metabolism of cofactors and vitamins

Modules complete in this genome
- Methionine degradation (M00035)
- C1-unit interconversion, eukaryotes (M00141)
- Cysteine biosynthesis, homocysteine + serine => cysteine (M00338)
- Glycine cleavage system (M00621)
